DNA replication in Aspergillus niger CBS 513.88

Class: Genetic information processing. Proteins placed by automatic annotation (unreviewed entries).

Member: ribonucleoside-diphosphate reductase (EC 1.17.4.1). Genes: An04g01080 (A2QHU5)
  a 2'-deoxyribonucleoside 5'-diphosphate + [thioredoxin]-disulfide + H2O = a ribonucleoside 5'-diphosphate + [thioredoxin]-dithiol [RHEA:23252]
